7,8-dihydroneopterin triphosphate biosynthesis in Malikia granosa

Class: Cofactor biosynthesis. Proteins placed by automatic annotation (unreviewed entries).

Sub-pathway: 7,8-dihydroneopterin triphosphate from GTP
Step 1 of 1: GTP cyclohydrolase I (EC 3.5.4.16). Genes: C6P64_12780 (A0A2S9K2U2)
  GTP + H2O = 7,8-dihydroneopterin 3'-triphosphate + formate + H(+) [RHEA:17473]
